# Coenzyme metabolism > chlorophyll metabolism > chlorophyll catabolism

Organism: Oryza alta
Source: MapMan bin assignment (PLAZA 5.0)

Coenzyme metabolism > chlorophyll metabolism > chlorophyll catabolism > chlorophyllase (CLH) (6):
GWHGAZTO017749, GWHGAZTO017748, GWHGAZTO060915, GWHGAZTO069402, GWHGAZTO017758, GWHGAZTO008589

Coenzyme metabolism > chlorophyll metabolism > chlorophyll catabolism > chlorophyll dephytylase (CLD) (2):
GWHGAZTO034885, GWHGAZTO083788

Coenzyme metabolism > chlorophyll metabolism > chlorophyll catabolism > 7-hydroxymethyl chlorophyll(ide) a reductase (HCAR) (2):
GWHGAZTO028944 GWHGAZTO078571

Coenzyme metabolism > chlorophyll metabolism > chlorophyll catabolism > chlorophyll b reductase complex (4):
- GWHGAZTO040511
- GWHGAZTO053998
- GWHGAZTO075729
- GWHGAZTO025791

Coenzyme metabolism > chlorophyll metabolism > chlorophyll catabolism > PAO-phyllobilin pathway (14):
GWHGAZTO000487, GWHGAZTO008284, GWHGAZTO008285, GWHGAZTO021079, GWHGAZTO022119, GWHGAZTO032283, GWHGAZTO038763, GWHGAZTO046251, GWHGAZTO052432, GWHGAZTO060656, GWHGAZTO060657, GWHGAZTO072706, GWHGAZTO087389, GWHGAZTO098823

Identifier: 7.13.2
Parent bin: Coenzyme metabolism > chlorophyll metabolism
Child terms with annotated genes: Coenzyme metabolism > chlorophyll metabolism > chlorophyll catabolism > chlorophyllase (CLH) (6); Coenzyme metabolism > chlorophyll metabolism > chlorophyll catabolism > chlorophyll dephytylase (CLD) (2); Coenzyme metabolism > chlorophyll metabolism > chlorophyll catabolism > 7-hydroxymethyl chlorophyll(ide) a reductase (HCAR) (2); Coenzyme metabolism > chlorophyll metabolism > chlorophyll catabolism > chlorophyll b reductase complex (4); Coenzyme metabolism > chlorophyll metabolism > chlorophyll catabolism > PAO-phyllobilin pathway (14)
